Organism: Oryza alta
Source: MapMan bin assignment (PLAZA 5.0)

Genes assigned to this bin (4):
GWHGAZTO099170, GWHGAZTO049743, GWHGAZTO052774, GWHGAZTO096318

MapMan bin: RNA processing > organelle machinery > plastidial mRNA stabilisation > ribonucleoprotein (CP31)
Identifier: 16.11.2.2
Parent bin: RNA processing > organelle machinery > plastidial mRNA stabilisation
